AMP biosynthesis via de novo pathway in Caldicellulosiruptor saccharolyticus DSM 8903

Class: Purine metabolism. Proteins placed by automatic annotation (unreviewed entries).

Sub-pathway: AMP from IMP
Step 2 of 2: adenylosuccinate lyase (EC 4.3.2.2). Genes: Csac_1579 (A4XJT6)
  N(6)-(1,2-dicarboxyethyl)-AMP = fumarate + AMP [RHEA:16853]
  (2S)-2-[5-amino-1-(5-phospho-beta-D-ribosyl)imidazole-4-carboxamido]succinate = 5-amino-1-(5-phospho-beta-D-ribosyl)imidazole-4-carboxamide + fumarate [RHEA:23920]
